UDP-alpha-D-glucuronate biosynthesis in candidate division MSBL1 archaeon SCGC-AAA261O19

Class: Nucleotide-sugar biosynthesis. Proteins placed by automatic annotation (unreviewed entries).

Sub-pathway: UDP-alpha-D-glucuronate from UDP-alpha-D-glucose
Step 1 of 1: UDP-glucose 6-dehydrogenase (EC 1.1.1.22). Genes: AKJ48_02995 (A0A133VD38)
  UDP-alpha-D-glucose + 2 NAD(+) + H2O = UDP-alpha-D-glucuronate + 2 NADH + 3 H(+) [RHEA:23596]
